Gut microbiome atlas model msp_1114: Glycerolipid metabolism
Organism: Allisonella histaminiformans (metagenomic species pangenome msp_1114)
8 reactions.
The model file names no subsystems; reactions are grouped by the subsystem or pathway that their identifiers have in BiGG, VMH, KEGG or MetaCyc, so a group may be only a fragment of its pathway.

1. Glycerol:NAD+ oxidoreductase (rxn00763), EC 1.1.1.1, 1.1.1.2, 1.1.1.21, 1.1.1.72
   NADH + H+ + D-Glyceraldehyde => NAD + Glycerol  (cytosol)

2. Glycerol:NADP+ oxidoreductase (rxn00765), EC 1.1.1.1, 1.1.1.2, 1.1.1.21, 1.1.1.72
   NADPH + H+ + D-Glyceraldehyde => NADP + Glycerol  (cytosol)

3. acyl-CoA:sn-glycerol-3-phosphate 1-O-acyltransferase (rxn05901), EC 2.3.1.15
   Glycerol-3-phosphate + Acyl-CoA => CoA + 1-Acyl-sn-glycerol 3-phosphate  (cytosol)

4. 1-acylglycerol-3-phosphate O-acyltransferase (rxn06140), EC 2.3.1.51
   1-Acyl-sn-glycerol 3-phosphate + Acyl-CoA => CoA + 1,2-diacyl-sn-glycerol 3-phosphate  (cytosol)

5. ATP:1,2-diacylglycerol 3-phosphotransferase (rxn06139), EC 2.7.1.107
   ATP + 1,2-Diacyl-sn-glycerol => ADP + 1,2-diacyl-sn-glycerol 3-phosphate  (cytosol)

6. 1,2-Diacyl-sn-glycerol acylhydrolase (rxn06217), EC 3.1.1.3, 3.1.1.79
   H2O + 1,2-Diacyl-sn-glycerol => Carboxylic acid + H+ + Glyceride  (cytosol)

7. UDPglucose:1,2-diacylglycerol 3-D-glucosyltransferase (rxn06219), EC 2.4.1.157
   UDP-glucose + 1,2-Diacyl-sn-glycerol <=> UDP + Glcbeta1->3acyl2Gro  (cytosol)

8. Diglucosyl diacylglycerol synthase (rxn06671), EC 2.4.1.-
   UDP-glucose + Glcbeta1->3acyl2Gro <=> UDP + Diglucosyl-diacylglycerol  (cytosol)